Organism: Oceanobacillus picturae. Proteins placed by automatic annotation (unreviewed entries).

Sub-pathway: L-isoleucine from 2-oxobutanoate
Step 1 of 4: acetolactate synthase (EC 2.2.1.6). Genes: ilvH (BN988_01953, W9ACH9), ilvB (BN988_01954, W9BAD5)
  2 pyruvate + H(+) = (2S)-2-acetolactate + CO2 [RHEA:25249]
Step 2 of 4: ketol-acid reductoisomerase (NADP(+)) (EC 1.1.1.86); ketol-acid reductoisomerase [NAD(P)(+)] (EC 1.1.1.383). Genes: ilvC (BN988_01952, W9AD55)
  (2R)-2,3-dihydroxy-3-methylbutanoate + NADP(+) = (2S)-2-acetolactate + NADPH + H(+) [RHEA:22068]
  (2R,3R)-2,3-dihydroxy-3-methylpentanoate + NADP(+) = (S)-2-ethyl-2-hydroxy-3-oxobutanoate + NADPH + H(+) [RHEA:13493]
Step 3 of 4: dihydroxy-acid dehydratase (EC 4.2.1.9). Genes: ilvD (BN988_01956, W9AL94)
  (2R,3R)-2,3-dihydroxy-3-methylpentanoate = (S)-3-methyl-2-oxopentanoate + H2O [RHEA:27694]
  (2R)-2,3-dihydroxy-3-methylbutanoate = 3-methyl-2-oxobutanoate + H2O [RHEA:24809]
Step 4 of 4: branched-chain-amino-acid transaminase (EC 2.6.1.42). Genes: ilvK (BN988_01339, W9AAT9)
  L-valine + 2-oxoglutarate = 3-methyl-2-oxobutanoate + L-glutamate [RHEA:24813]
  L-leucine + 2-oxoglutarate = 4-methyl-2-oxopentanoate + L-glutamate [RHEA:18321]
  L-isoleucine + 2-oxoglutarate = (S)-3-methyl-2-oxopentanoate + L-glutamate [RHEA:24801]

Pathway: L-isoleucine biosynthesis (amino-acid biosynthesis) in Oceanobacillus picturae.
